Proteasomal Pup-dependent pathway in Bifidobacterium pullorum subsp. gallinarum

Class: Protein degradation. Proteins placed by automatic annotation (unreviewed entries).

Other members. Genes: BIGA_1295 (A0A087APX1)
